One subsystem of Path2Models BMID000000140980, a genome-scale metabolic model of Erwinia carotovora subsp. atroseptica (strain SCRI 1043 / ATCC BAA-672): 97 reactions and 129 genes.
The model assigns no subsystems; reactions are grouped by the KEGG pathway of their KEGG reaction, so a group may be only a fragment of its pathway. Arrows are two-way because the pipeline did not curate directions.

- pyruvate + ATP <-> H(+) + ADP + phosphoenolpyruvate in the intracellular. ATP:pyruvate 2-O-phosphotransferase (EC 2.7.1.40), encoded by ECA1867 or ECA2481 or ECA3224 or ECA1853 or MetaCyc_GJNB_1906_MONOMER or MetaCyc_GJNB_2524_MONOMER.
- H(+) + pyruvate + GTP <-> H(+) + GDP(2-) + phosphoenolpyruvate in the intracellular. GTP:pyruvate 2-O-phosphotransferase (EC 2.7.1.40), encoded by ECA1867 or ECA2481 or ECA3224.
- thioredoxin + GDP(2-) <-> thioredoxin disulfide + H2O + dGDP in the intracellular. 2'-Deoxyguanosine 5'-diphosphate:oxidized-thioredoxin 2'-oxidoreductase (EC 1.17.4.1), encoded by ECA1198 or ECA1199 or ECA3337 or ECA3338.
- dGDP + ADP <-> ATP + dGMP(2-) in the intracellular. ATP:dGMP phosphotransferase (EC 2.7.4.12, 2.7.4.8), encoded by ECA0040.
- H2O + dGMP(2-) <-> 2'-deoxyguanosine + phosphate in the intracellular. 2'-Deoxyguanosine 5'-monophosphate phosphohydrolase (EC 3.1.3.2, 3.1.3.31, 3.1.3.5, 3.1.3.6, 3.6.1.11), encoded by ECA1184 or ECA3034.
- guanine + 2-deoxy-alpha-D-ribose 1-phosphate(2-) <-> 2'-deoxyguanosine + phosphate in the intracellular. Deoxyguanosine:orthophosphate ribosyltransferase (EC 2.4.2.1, 2.4.2.4), encoded by ECA0730.
- H2O + dGTP(3-) <-> H(+) + triphosphate(4-) + 2'-deoxyguanosine in the intracellular. dGTP triphosphohydrolase (EC 3.1.5.1), encoded by ECA3302 or MetaCyc_GJNB_3358_MONOMER.
- H(+) + dGMP(2-) + ADP <-> ATP + 2'-deoxyguanosine in the intracellular. ATP:deoxyguanosine 5'-phosphotransferase (EC 2.7.1.113, 2.7.1.74), encoded by ECA1184 or ECA3034.
- H2O + dGTP(3-) <-> H(+) + diphosphate(3-) + dGMP(2-) in the intracellular. 2'-Deoxyguanosine 5'-triphosphate diphosphohydrolase (EC 3.5.4.25, 3.6.1.-, 3.6.1.19, 3.6.1.23, 3.6.1.55, 3.6.1.56), encoded by ECA3631.
- H2O + L-glutamine zwitterion + 5-phosphoribosyl diphosphate <-> diphosphate(3-) + 5-phosphonato-D-ribosylaminium(1-) + L-glutamate in the intracellular. 5-phosphoribosylamine:diphosphate phospho-alpha-D-ribosyltransferase (glutamate-amidating) (EC 2.4.2.14), encoded by ECA3052 or MetaCyc_GJNB_3100_MONOMER.
- H2O + 5'-xanthylate(2-) + ATP + L-glutamine zwitterion <-> 2 H(+) + diphosphate(3-) + GMP(3-) + AMP + L-glutamate in the intracellular. Xanthosine-5'-phosphate:L-glutamine amido-ligase (AMP-forming) (EC 6.3.4.1, 6.3.5.2), encoded by ECA3005 or ECA3208 or MetaCyc_GJNB_3053_MONOMER or MetaCyc_GJNB_3258_MONOMER.
- H2O + ATP + L-glutamine zwitterion + N(2)-formyl-N(1)-(5-phospho-D-ribosyl)glycinamide(2-) <-> H(+) + 2-(Formamido)-N1-(5-prime-phosphoribosyl)acetamidine + ADP + L-glutamate + phosphate in the intracellular. 5'-Phosphoribosylformylglycinamide:L-glutamine amido-ligase (ADP-forming) (EC 6.3.5.3), encoded by ECA3258 or MetaCyc_GJNB_3308_MONOMER.
- H(+) + ATP + 2-(Formamido)-N1-(5-prime-phosphoribosyl)acetamidine <-> H(+) + 5-amino-1-(5-phosphonato-D-ribosyl)imidazol-3-ium + ADP + phosphate in the intracellular. 2-(Formamido)-N1-(5-phosphoribosyl)acetamidine cyclo-ligase (ADP-forming) (EC 6.3.3.1), encoded by ECA1254 or MetaCyc_GJNB_1285_MONOMER.
- 2 H(+) + 5-carboxylatoamino-1-(5-O-phosphonato-D-ribosyl)imidazole(3-) + ADP + phosphate <-> ATP + 5-amino-1-(5-phosphonato-D-ribosyl)imidazol-3-ium + bicarbonate in the intracellular. 5-amino-1-(5-phospho-D-ribosyl)imidazole:carbon-dioxide ligase (ADP-forming) (EC 6.3.4.18), encoded by ECA3157 or MetaCyc_GJNB_3206_MONOMER.
- 2 H(+) + 5-amino-1-(5-phosphonato-D-ribosyl)imidazole-4-carboxylate <-> CO(2) + 5-amino-1-(5-phosphonato-D-ribosyl)imidazol-3-ium in the intracellular. 1-(5-phospho-D-ribosyl)-5-amino-4-imidazolecarboxylate carboxy-lyase (EC 4.1.1.21), encoded by MetaCyc_GJNB_3205_MONOMER or MetaCyc_GJNB_3206_MONOMER.
- 2 H(+) + H2O + allantoate <-> CO(2) + NH4(+) + (S)-2-ureidoglycine in the intracellular. allantoate amidinohydrolase (decarboxylating) (EC 3.5.3.9), encoded by ECA3490.
- 2 H(+) + carbamoyl phosphate(2-) + ADP <-> CO(2) + NH4(+) + ATP in the intracellular. ATP:carbamate phosphotransferase (EC 2.7.2.2), no gene assigned.
- H(+) + H2O + 2'-deoxyadenosine <-> NH4(+) + 2'-deoxyinosine in the intracellular. Deoxyadenosine aminohydrolase (EC 3.5.4.17, 3.5.4.4), encoded by ECA2266 or MetaCyc_GJNB_2309_MONOMER.
- hypoxanthine + 2-deoxy-alpha-D-ribose 1-phosphate(2-) <-> phosphate + 2'-deoxyinosine in the intracellular. Deoxyinosine:orthophosphate ribosyltransferase (EC 2.4.2.1, 2.4.2.4), encoded by ECA0730.
- H(+) + H2O + adenosine <-> NH4(+) + inosine in the intracellular. Adenosine aminohydrolase (EC 3.5.4.4), encoded by ECA2266 or MetaCyc_GJNB_2309_MONOMER.
- inosine + phosphate <-> IMP(2-) + H2O in the intracellular. Inosine 5'-monophosphate phosphohydrolase (EC 3.1.3.1, 3.1.3.31, 3.1.3.5), encoded by ECA1184 or ECA3034.
- H(+) + IMP(2-) + L-aspartate(1-) + GTP <-> 2 H(+) + GDP(2-) + N(6)-(1,2-dicarboxylatoethyl)-AMP(4-) + phosphate in the intracellular. IMP:L-aspartate ligase (GDP-forming) (EC 6.3.4.4), encoded by ECA3929 or MetaCyc_GJNB_4004_MONOMER.
- AMP + fumarate(2-) <-> N(6)-(1,2-dicarboxylatoethyl)-AMP(4-) in the intracellular. N6-(1,2-dicarboxyethyl)AMP AMP-lyase (fumarate-forming) (EC 4.3.2.2), encoded by ECA2444 or ECA4197 or MetaCyc_GJNB_4282_MONOMER or MetaCyc_GJNB_2487_MONOMER.
- H(+) + GMP(3-) + ATP <-> GDP(2-) + ADP in the intracellular. ATP:GMP phosphotransferase (EC 2.7.4.8), encoded by ECA0040 or MetaCyc_GJNB_43_MONOMER.
- H(+) + guanosine 3',5'-bis(diphosphate) + H2O <-> diphosphate(3-) + GDP(2-) in the intracellular. guanosine-3',5'-bis(diphosphate) 3'-diphosphohydrolase (EC 3.1.7.2), encoded by ECA0038 or MetaCyc_GJNB_41_MONOMER.
- A 3'-phosphopolynucleotide + phosphate <-> GDP(2-) + A 3'-phosphopolynucleotide in the intracellular. polyribonucleotide:phosphate guanylyltransferase (EC 2.7.7.8), encoded by ECA0716.
- A 3'-phosphopolynucleotide + phosphate <-> A 3'-phosphopolynucleotide + ADP in the intracellular. polyribonucleotide:phosphate adenylyltransferase (EC 2.7.7.8), encoded by ECA0716.
- ATP + A 3'-phosphopolynucleotide <-> diphosphate(3-) + A 3'-phosphopolynucleotide in the intracellular. ATP:polynucleotide adenylyltransferase (EC 2.7.7.19, 2.7.7.48, 2.7.7.6), encoded by ECA0039 or ECA0223 or ECA0224 or ECA4006.
- A 3'-phosphopolynucleotide + GTP <-> diphosphate(3-) + A 3'-phosphopolynucleotide in the intracellular. GTP:RNA guanylyltransferase (DNA-directed) (EC 2.7.7.48, 2.7.7.6), encoded by ECA0039 or ECA0223 or ECA0224 or ECA4006.
- ATP <-> diphosphate(3-) + 3',5'-cyclic AMP(1-) in the intracellular. ATP diphosphate-lyase (cyclizing; 3',5'-cyclic-AMP-forming) (EC 4.6.1.1), encoded by ECA2795 or ECA4187 or MetaCyc_GJNB_2839_MONOMER or MetaCyc_GJNB_4272_MONOMER.
- H2O + 3',5'-cyclic AMP(1-) <-> H(+) + AMP in the intracellular. adenosine 3',5'-phosphate 5'-nucleotidohydrolase (EC 3.1.4.17, 3.1.4.53), encoded by MetaCyc_GJNB_350_MONOMER.
- diphosphate(3-) + DNA <-> dATP + DNA in the intracellular. Deoxyadenosine 5'-triphosphate:DNA deoxynucleotidyltransferase (DNA-directed) (EC 2.7.7.7), encoded by ECA0021 or ECA0403 or ECA0734 or ECA1046 or ECA1176 or ECA1307 or ECA1803 or ECA2475 or ECA3339 or ECA4440.
- thioredoxin + ATP <-> thioredoxin disulfide + H2O + dATP in the intracellular. 2'-Deoxyadenosine 5'-triphosphate:oxydized-thioredoxin 2'-oxidoreductase (EC 1.17.4.2), encoded by ECA0375.
- ATP + dADP <-> dATP + ADP in the intracellular. ATP:dADP phosphotransferase (EC 2.7.4.6), encoded by ECA3224 or ECA1867 or ECA2481 or MetaCyc_GJNB_3274_MONOMER.
- pyruvate + dATP <-> H(+) + dADP + phosphoenolpyruvate in the intracellular. dATP:pyruvate 2-O-phosphotransferase (EC 2.7.1.40), encoded by ECA1867 or ECA2481 or ECA3224.
- thioredoxin + ADP <-> thioredoxin disulfide + H2O + dADP in the intracellular. 2'-Deoxyadenosine 5'-diphosphate:oxidized-thioredoxin 2'-oxidoreductase (EC 1.17.4.1), encoded by ECA1198 or ECA1199 or ECA3337 or ECA3338 or MetaCyc_GJNB_1229_MONOMER or MetaCyc_GJNB_1230_MONOMER or MetaCyc_GJNB_3393_MONOMER or MetaCyc_GJNB_3394_MONOMER.
- dADP + ADP <-> ATP + dAMP in the intracellular. ATP:dAMP phosphotransferase (EC 2.7.4.11, 2.7.4.3), encoded by ECA1180.
- H2O + dAMP <-> 2'-deoxyadenosine + phosphate in the intracellular. 2'-Deoxyadenosine 5'-monophosphate phosphohydrolase (EC 3.1.3.5), encoded by ECA1184 or ECA3034.
- adenine + 2-deoxy-alpha-D-ribose 1-phosphate(2-) <-> 2'-deoxyadenosine + phosphate in the intracellular. Deoxyadenosine:orthophosphate ribosyltransferase (EC 2.4.2.1, 2.4.2.4), encoded by ECA0730.
- H(+) + dAMP + ADP <-> ATP + 2'-deoxyadenosine in the intracellular. ATP:deoxyadenosine 5'-phosphotransferase (EC 2.7.1.74, 2.7.1.76), encoded by ECA1184 or ECA3034.
- thioredoxin + GTP <-> thioredoxin disulfide + H2O + dGTP(3-) in the intracellular. 2'-Deoxyguanosine 5'-triphosphate:oxydized-thioredoxin 2'-oxidoreductase (EC 1.17.4.2), encoded by ECA0375.
- H(+) + ATP + dGDP <-> dGTP(3-) + ADP in the intracellular. ATP:dGDP phosphotransferase (EC 2.7.4.6), encoded by ECA3224 or ECA1867 or ECA2481 or MetaCyc_GJNB_3274_MONOMER.
- diphosphate(3-) + DNA <-> dGTP(3-) + DNA in the intracellular. Deoxyguanosine 5'-triphosphate:DNA deoxynucleotidyltransferase (DNA-directed) (EC 2.7.7.7), encoded by ECA0021 or ECA0403 or ECA0734 or ECA1046 or ECA1176 or ECA1307 or ECA1803 or ECA2475 or ECA3339 or ECA4440.
- pyruvate + dGTP(3-) <-> H(+) + dGDP + phosphoenolpyruvate in the intracellular. dGTP:pyruvate 2-O-phosphotransferase (EC 2.7.1.40), encoded by ECA1867 or ECA2481 or ECA3224.
- adenine + 5-phosphoribosyl diphosphate <-> diphosphate(3-) + AMP in the intracellular. AMP:diphosphate phospho-D-ribosyltransferase (EC 2.4.2.7, 2.4.2.8), encoded by ECA1175 or MetaCyc_GJNB_1206_MONOMER.
- 2 H(+) + diphosphate(3-) + GMP(3-) + AMP <-> NH4(+) + 5'-xanthylate(2-) + ATP in the intracellular. Xanthosine-5'-phosphate:ammonia ligase (AMP-forming) (EC 6.3.4.1, 6.3.5.2), encoded by ECA3005 or ECA3208 or MetaCyc_GJNB_3258_MONOMER.
- 2 H(+) + GMP(3-) + NADPH <-> IMP(2-) + NH4(+) + NADP(+) in the intracellular. inosine-5'-phosphate:NADP+ oxidoreductase (aminating) (EC 1.6.6.8, 1.7.1.7), encoded by ECA3801 or MetaCyc_GJNB_3877_MONOMER.
- H(+) + NADH(2-) + 5'-xanthylate(2-) <-> IMP(2-) + H2O + NAD(+) in the intracellular. IMP:NAD+ oxidoreductase (EC 1.1.1.205), encoded by ECA3209 or MetaCyc_GJNB_3259_MONOMER.
- hypoxanthine + 5-phosphoribosyl diphosphate <-> diphosphate(3-) + IMP(2-) in the intracellular. IMP:diphosphate phospho-D-ribosyltransferase (EC 2.4.2.8), encoded by ECA3328 or MetaCyc_GJNB_3384_MONOMER.
- H2O + ITP(3-) <-> H(+) + diphosphate(3-) + IMP(2-) in the intracellular. Inosine 5'-triphosphate pyrophosphohydrolase (EC 3.6.1.-, 3.6.1.19, 3.6.1.8), encoded by ECA3568 or ECA3631.
- IMP(2-) + H2O <-> 5-formamido-1-(5-phospho-D-ribosyl)imidazole-4-carboxamide(2-) in the intracellular. IMP 1,2-hydrolase (decyclizing) (EC 2.1.2.3, 3.5.4.10), encoded by ECA0241 or MetaCyc_GJNB_253_MONOMER.
- 10-formyltetrahydrofolate(2-) + 5-amino-1-(5-phospho-D-ribosyl)imidazole-4-carboxamide(2-) <-> 5-formamido-1-(5-phospho-D-ribosyl)imidazole-4-carboxamide(2-) + (6S)-5,6,7,8-tetrahydrofolate in the intracellular. 10-Formyltetrahydrofolate:5'-phosphoribosyl-5-amino-4-imidazolecarboxamide formyltransferase (EC 2.1.2.3), encoded by ECA0241 or ECA1253 or ECA2477 or MetaCyc_GJNB_253_MONOMER.
- ATP + 5-amino-1-(5-phospho-D-ribosyl)imidazole-4-carboxamide(2-) + formate <-> 5-formamido-1-(5-phospho-D-ribosyl)imidazole-4-carboxamide(2-) + ADP + phosphate in the intracellular. 5-formaminoimidazole-4-carboxamide-1-beta-D-ribofuranosyl 5'-monophosphate synthetase (EC 6.3.4.-), encoded by ECA0241.
- H(+) + N(2)-formyl-N(1)-(5-phospho-D-ribosyl)glycinamide(2-) + (6S)-5,6,7,8-tetrahydrofolate <-> 10-formyltetrahydrofolate(2-) + N(1)-(5-phospho-D-ribosyl)glycinamide(1-) in the intracellular. 10-Formyltetrahydrofolate:5'-phosphoribosylglycinamide formyltransferase (EC 2.1.2.2), encoded by ECA1253 or ECA2477 or ECA0241 or MetaCyc_GJNB_1284_MONOMER.
- H(+) + N(1)-(5-phospho-D-ribosyl)glycinamide(1-) + ADP + phosphate <-> glycine + ATP + 5-phosphonato-D-ribosylaminium(1-) in the intracellular. 5-Phospho-D-ribosylamine:glycine ligase (ADP-forming) (EC 6.3.4.13), encoded by ECA0240 or MetaCyc_GJNB_252_MONOMER.
- hypoxanthine + D-ribose 5-phosphate <-> IMP(2-) + H2O in the intracellular. 5'-Inosinate phosphoribohydrolase (EC 3.2.2.12), encoded by ECA3328.
- 9H-xanthine + 5-phosphoribosyl diphosphate <-> diphosphate(3-) + 5'-xanthylate(2-) in the intracellular. XMP:pyrophosphate phosphoribosyltransferase (EC 2.4.2.22, 2.4.2.8), encoded by ECA3328 or ECA3466 or MetaCyc_GJNB_3535_MONOMER.
- guanine + 5-phosphoribosyl diphosphate <-> diphosphate(3-) + GMP(3-) in the intracellular. GMP:diphosphate 5-phospho-alpha-D-ribosyltransferase (EC 2.4.2.22, 2.4.2.7, 2.4.2.8), encoded by ECA3328 or ECA3466 or ECA1175 or MetaCyc_GJNB_3384_MONOMER.
- guanosine + phosphate <-> GMP(3-) + H2O in the intracellular. Guanosine 5'-monophosphate phosphohydrolase (EC 3.1.3.1, 3.1.3.2, 3.1.3.25, 3.1.3.31, 3.1.3.5, 3.1.3.6, 3.6.1.11), encoded by ECA1184 or ECA3034.
- H2O + GTP <-> H(+) + diphosphate(3-) + GMP(3-) in the intracellular. GTP diphosphohydrolase (diphosphate-forming) (EC 3.5.4.25, 3.6.1.19, 3.6.1.55, 3.6.1.8, 3.6.1.9), encoded by ECA3568 or ECA3631.
- H(+) + ATP + sulfate <-> diphosphate(3-) + adenosine 5'-phosphosulfate in the intracellular. ATP:sulfate adenylyltransferase (EC 2.7.7.4), encoded by ECA3542 or ECA3543 or MetaCyc_GJNB_3616_MONOMER or MetaCyc_GJNB_3617_MONOMER.
- H(+) + 3'-phosphoadenosine-5'-phosphosulfate + ADP <-> adenosine 5'-phosphosulfate + ATP in the intracellular. ATP:adenylylsulfate 3'-phosphotransferase (EC 2.7.1.25), encoded by ECA3541 or ECA3601 or MetaCyc_GJNB_3615_MONOMER.
- H(+) + diphosphate(3-) + 5'-xanthylate(2-) <-> XTP(3-) + H2O in the intracellular. XTP pyrophosphohydrolase (EC 3.6.1.-, 3.6.1.19), encoded by ECA3631.
- H2O + ATP <-> H(+) + diphosphate(3-) + AMP in the intracellular. ATP diphosphohydrolase (diphosphate-forming) (EC 3.6.1.8, 6.5.1.1, 6.5.1.3), encoded by ECA3568.
- dITP + H2O <-> H(+) + diphosphate(3-) + dIMP in the intracellular. 2'-Deoxyinosine-5'-triphosphate pyrophosphohydrolase (EC 3.6.1.-, 3.6.1.19), encoded by ECA3631.
- diphosphate(3-) + 3',5'-cyclic GMP(1-) <-> GTP in the intracellular. GTP diphosphate-lyase (cyclizing; 3',5'-cyclic-GMP-forming) (EC 4.6.1.1, 4.6.1.2), encoded by ECA2795 or ECA4187.
- 5-phosphoribosyl diphosphate + 5-amino-4-imidazolecarboxyamide <-> diphosphate(3-) + 5-amino-1-(5-phospho-D-ribosyl)imidazole-4-carboxamide(2-) in the intracellular. 1-(5'-Phosphoribosyl)-5-amino-4-imidazolecarboxamide:pyrophosphate phosphoribosyltransferase (EC 2.4.2.7), encoded by ECA1175.
- (2S)-2-[5-amino-1-(5-O-phosphonato-beta-D-ribosyl)imidazole-4-carboxamido]succinate <-> 5-amino-1-(5-phospho-D-ribosyl)imidazole-4-carboxamide(2-) + fumarate(2-) in the intracellular. 1-(5'-Phosphoribosyl)-5-amino-4-(N-succinocarboxamide)-imidazole AMP-lyase (EC 4.3.2.2), encoded by ECA2444 or ECA4197 or MetaCyc_GJNB_4282_MONOMER or MetaCyc_GJNB_2487_MONOMER.
- H2O + 5'-xanthylate(2-) <-> xanthosine + phosphate in the intracellular. Xanthosine 5'-phosphate phosphohydrolase (EC 3.1.3.5), encoded by ECA1184 or ECA3034.
- 9H-xanthine + alpha-D-ribose 1-phosphate(2-) <-> xanthosine + phosphate in the intracellular. Xanthosine:orthophosphate ribosyltransferase (EC 2.4.2.-, 2.4.2.1), encoded by ECA0730 or MetaCyc_GJNB_751_MONOMER.
- H2O + xanthosine <-> 9H-xanthine + beta-D-ribose in the intracellular. Xanthosine ribohydrolase (EC 3.2.2.1), encoded by ECA4423 or ECA4424.
- H2O + adenosine <-> adenine + beta-D-ribose in the intracellular. Adenosine ribohydrolase (EC 3.2.2.1, 3.2.2.7, 3.2.2.8), encoded by ECA4423 or ECA4424 or ECA0730.
- H2O + inosine <-> hypoxanthine + beta-D-ribose in the intracellular. Inosine ribohydrolase (EC 3.2.2.1, 3.2.2.2, 3.2.2.8), encoded by ECA4423 or ECA4424.
- H2O + guanosine <-> guanine + beta-D-ribose in the intracellular. Guanosine ribohydrolase (EC 3.2.2.1, 3.2.2.2, 3.2.2.8), encoded by ECA4423 or ECA4424.
- guanine + alpha-D-ribose 1-phosphate(2-) <-> guanosine + phosphate in the intracellular. guanosine:phosphate alpha-D-ribosyltransferase (EC 2.4.2.1, 2.4.2.15), encoded by ECA0730 or MetaCyc_GJNB_751_MONOMER.
- hypoxanthine + alpha-D-ribose 1-phosphate(2-) <-> inosine + phosphate in the intracellular. inosine:phosphate alpha-D-ribosyltransferase (EC 2.4.2.1, 2.4.2.15, 2.4.2.44), encoded by ECA0730.
- adenine + D-ribose 5-phosphate <-> AMP + H2O in the intracellular. AMP phosphoribohydrolase (EC 3.2.2.4), encoded by ECA1547 or MetaCyc_GJNB_1584_MONOMER.
- adenosine + phosphate <-> adenine + alpha-D-ribose 1-phosphate(2-) in the intracellular. Adenosine:phosphate alpha-D-ribosyltransferase (EC 2.4.2.1, 2.4.2.28), encoded by ECA0730 or ECA4423 or ECA4424.
- alpha-D-ribose 1-phosphate(2-) <-> D-ribose 5-phosphate in the intracellular. D-Ribose 1,5-phosphomutase (EC 5.4.2.2, 5.4.2.7), encoded by ECA0729 or ECA1336 or MetaCyc_GJNB_750_MONOMER.
- H(+) + AMP + 5-phosphoribosyl diphosphate <-> ATP + D-ribose 5-phosphate in the intracellular. ATP:D-ribose-5-phosphate diphosphotransferase (EC 2.7.6.1), encoded by ECA2186 or MetaCyc_GJNB_2227_MONOMER.
- H2O + ADP-D-ribose <-> 2 H(+) + AMP + D-ribose 5-phosphate in the intracellular. ADP-ribose ribophosphohydrolase (EC 3.6.1.-, 3.6.1.13, 3.6.1.21, 3.6.1.53), encoded by ECA0331 or ECA4100 or MetaCyc_GJNB_4184_MONOMER or MetaCyc_GJNB_348_MONOMER.
- H(+) + GTP + ADP <-> ATP + GDP(2-) in the intracellular. ATP:GDP phosphotransferase (EC 2.7.4.6, 2.7.4.8), encoded by ECA3224 or ECA1867 or ECA2481 or MetaCyc_GJNB_3274_MONOMER.
- H(+) + H2O + GTP <-> H(+) + GDP(2-) + phosphate in the intracellular. GTP phosphohydrolase (EC 3.6.1.15, 3.6.1.3, 3.6.1.5, 3.6.5.-, 3.6.5.1, 3.6.5.2, 3.6.5.3, 3.6.5.4, 3.6.5.5, 3.6.5.6, 3.6.5.n1), encoded by MetaCyc_GJNB_710_MONOMER or MetaCyc_GJNB_4008_MONOMER or MetaCyc_GJNB_226_MONOMER or MetaCyc_GJNB_4119_MONOMER.
- H(+) + (2S)-2-[5-amino-1-(5-O-phosphonato-beta-D-ribosyl)imidazole-4-carboxamido]succinate + ADP + phosphate <-> ATP + L-aspartate(1-) + 5-amino-1-(5-phosphonato-D-ribosyl)imidazole-4-carboxylate in the intracellular. 1-(5-Phosphoribosyl)-5-amino-4-carboxyimidazole:L-aspartate ligase (ADP-forming) (EC 6.3.2.6), encoded by ECA1264 or MetaCyc_GJNB_1295_MONOMER.
- 5-amino-1-(5-phosphonato-D-ribosyl)imidazole-4-carboxylate <-> 5-carboxylatoamino-1-(5-O-phosphonato-D-ribosyl)imidazole(3-) in the intracellular. 5-carboxyamino-1-(5-phospho-D-ribosyl)imidazole carboxymutase (EC 5.4.99.18), encoded by ECA3156 or MetaCyc_GJNB_3205_MONOMER.
- ATP + ADP <-> ATP + ADP in the intracellular. ATP:ADP phosphatransferase (EC 2.4.2.12, 2.7.4.6, 3.6.4.10), encoded by ECA3224 or ECA1867 or ECA2481.
- AMP + ATP <-> 2 ADP in the intracellular. ATP:AMP phosphotransferase (EC 2.7.4.3), encoded by ECA1180 or MetaCyc_GJNB_1211_MONOMER.
- H(+) + ATP + IDP <-> ITP(3-) + ADP in the intracellular. ATP:IDP phosphotransferase (EC 2.7.4.6), encoded by ECA3224.
- 2 H(+) + guanosine 3',5'-bis(diphosphate) + phosphate <-> H(+) + guanosine 3'-diphosphate 5'-triphosphate + H2O in the intracellular. guanosine 3'-diphosphate 5'-triphosphate 5'-phosphohydrolase (EC 3.6.1.11, 3.6.1.40), encoded by ECA3165 or ECA4214 or MetaCyc_GJNB_4303_MONOMER.
- H(+) + AMP + guanosine 3'-diphosphate 5'-triphosphate <-> ATP + GTP in the intracellular. ATP:GTP 3'-diphosphotransferase (EC 2.7.6.5), encoded by ECA3569 or MetaCyc_GJNB_3643_MONOMER.
- 2 H(+) + 2 ADP <-> P(1),P(4)-bis(5'-adenosyl) tetraphosphate(4-) + H2O in the intracellular. P1,P4-bis(5'-adenosyl)-tetraphosphate nucleotidebisphosphohydrolase (EC 3.6.1.41), encoded by ECA3861 or MetaCyc_GJNB_3937_MONOMER.
- H2O + 2',3'-cyclic GMP <-> H(+) + 3'-GMP in the intracellular. 2',3'-Cyclic GMP 3'-nucleotidohydrolase (EC 3.1.4.16), encoded by ECA0053 or ECA3602.
- H2O + 2',3'-cyclic AMP <-> H(+) + 3'-AMP in the intracellular. 2',3'-Cyclic AMP 3'-nucleotidohydrolase (EC 3.1.4.16), encoded by ECA0053 or ECA3602.
- H2O + ATP <-> H(+) + ADP + phosphate in the intracellular. ATP phosphohydrolase (EC 3.6.3.6), encoded by ECA3568 or MetaCyc_GJNB_5_MONOMER or MetaCyc_GJNB_1450_MONOMER or MetaCyc_GJNB_4013_MONOMER or MetaCyc_GJNB_1794_MONOMER.
- dIDP + ATP <-> dITP + ADP in the intracellular. ATP:dIDP phosphotransferase (EC 2.7.4.6), encoded by ECA3224.
- H(+) + AMP + ADP <-> adenosine + ATP in the intracellular. ATP:adenosine 5'-phosphotransferase (EC 2.7.1.20, 2.7.1.74), encoded by ECA1184 or ECA3034.
- adenosine + phosphate <-> AMP + H2O in the intracellular. Adenosine 5'-monophosphate phosphohydrolase (EC 3.1.3.1, 3.1.3.2, 3.1.3.31, 3.1.3.5, 3.1.3.6, 3.6.1.11, 3.6.1.5, 3.6.1.9), encoded by ECA1184 or ECA3034.

Subsystem: Purine metabolism